Transport, Outer Membrane Porin in Rhodoferax saidenbachensis DSM 22694
Subsystem of EMBL GEMs Rhodoferax saidenbachensis DSM 22694, a genome-scale metabolic model of Rhodoferax saidenbachensis DSM 22694. It holds 171 reactions and 4 genes.
The model file names no subsystems; reactions are grouped by the subsystem or pathway that their identifiers have in BiGG, VMH, KEGG or MetaCyc, so a group may be only a fragment of its pathway.

1. Dihydroxyphenylacetaldehyde transport via diffusion (extracellular to periplasm)
   3,4-Dihydroxyphenylacetaldehyde [extracellular space] <-> 3,4-Dihydroxyphenylacetaldehyde [periplasm]
   Genes: WP_081708635.1

2. LalaDgluMdap (tripeptide) transport via diffusion (extracellular to periplasm)
   L-alanine-D-glutamate-meso-2,6-diaminoheptanedioate [extracellular space] <-> L-alanine-D-glutamate-meso-2,6-diaminoheptanedioate [periplasm]
   Genes: WP_081708635.1

3. LalaDgluMdapDala (pentapeptide) transport via diffusion (extracellular to periplasm)
   L-alanine-D-glutamate-meso-2,6-diaminoheptanedioate-D-alanine [extracellular space] <-> L-alanine-D-glutamate-meso-2,6-diaminoheptanedioate-D-alanine [periplasm]
   Genes: WP_081708635.1

4. 5-Dehydro-D-gluconate transport via diffusion (extracellular to periplasm)
   5-Dehydro-D-gluconate [extracellular space] <-> 5-Dehydro-D-gluconate [periplasm]
   Genes: WP_081708635.1

5. 4-aminobutyrate transport via diffusion (extracellular to periplasm)
   4-Aminobutanoate [extracellular space] <-> 4-Aminobutanoate [periplasm]
   Genes: WP_081708635.1

6. Acetaldehyde transport via diffusion (extracellular to periplasm)
   Acetaldehyde [extracellular space] <-> Acetaldehyde [periplasm]
   Genes: WP_081708635.1

7. N-acetyl-D-galactosamine 1-phosphate transport via diffusion (extracellular to periplasm)
   N-Acetyl-D-galactosamine 1-phosphate [extracellular space] <-> N-Acetyl-D-galactosamine 1-phosphate [periplasm]
   Genes: WP_081708635.1

8. N-acetyl-D-glucosamine 1-phosphate transport via diffusion (extracellular to periplasm)
   N-Acetyl-D-glucosamine 1-phosphate [extracellular space] <-> N-Acetyl-D-glucosamine 1-phosphate [periplasm]
   Genes: WP_081708635.1

9. O-Acetyl-L-serine transport via diffusion (extracellular to periplasm)
   O-Acetyl-L-serine [extracellular space] <-> O-Acetyl-L-serine [periplasm]
   Genes: WP_081708635.1

10. Acetate transport via diffusion (extracellular to periplasm)
   Acetate [extracellular space] <-> Acetate [periplasm]
   Genes: WP_029709697.1 or WP_081708635.1

11. Agmatine transport via diffusion (extracellular to periplasm)
   Agmatine [extracellular space] <-> Agmatine [periplasm]
   Genes: WP_081708635.1

12. Alpha-ketoglutarate transport via diffusion (extracellular to periplasm)
   2-Oxoglutarate [extracellular space] <-> 2-Oxoglutarate [periplasm]
   Genes: WP_081708635.1

13. D-alanyl-D-alanine (DalaDala) transport via diffusion (extracellular to periplasm)
   D-Alanyl-D-alanine [extracellular space] <-> D-Alanyl-D-alanine [periplasm]
   Genes: WP_081708635.1

14. L-alanine transport via diffusion (extracellular to periplasm)
   L-Alanine [extracellular space] <-> L-Alanine [periplasm]
   Genes: WP_081708635.1

15. AMP transport via diffusion (extracellular to periplasm)
   AMP [extracellular space] <-> AMP [periplasm]
   Genes: WP_081708635.1

16. GlcNAc-anhMurNAc transport via diffusion (extracellular to periplasm)
   N-Acetyl-D-glucosamine(anhydrous)N-Acetylmuramic acid [extracellular space] <-> N-Acetyl-D-glucosamine(anhydrous)N-Acetylmuramic acid [periplasm]
   Genes: WP_081708635.1

17. L-arabinose transport via diffusion (extracellular to periplasm)
   L-Arabinose [extracellular space] <-> L-Arabinose [periplasm]
   Genes: WP_081708635.1

18. L-arginine transport via diffusion (extracellular to periplasm)
   L-Arginine [extracellular space] <-> L-Arginine [periplasm]
   Genes: WP_081708635.1

19. L-asparagine transport via diffusion (extracellular to periplasm)
   L-Asparagine [extracellular space] <-> L-Asparagine [periplasm]
   Genes: WP_081708635.1

20. Arsenite transport via diffusion (extracellular to periplasm)
   Arsenite [extracellular space] <-> Arsenite [periplasm]
   Genes: WP_081708635.1

21. L-aspartate transport via diffusion (extracellular to periplasm)
   L-Aspartate [extracellular space] <-> L-Aspartate [periplasm]
   Genes: WP_081708635.1

22. Butanesulfonate transport via diffusion (extracellular to periplasm)
   Butanesulfonate [extracellular space] <-> Butanesulfonate [periplasm]
   Genes: WP_029709697.1 or WP_081708635.1

23. Butyrate transport via diffusion (extracellular to periplasm)
   Butyrate (n-C4:0) [extracellular space] <-> Butyrate (n-C4:0) [periplasm]
   Genes: WP_029709697.1 or WP_081708635.1

24. Calcium (Ca+2) transport via diffusion (extracellular to periplasm), EC 3.6.3.8
   Calcium [extracellular space] <-> Calcium [periplasm]
   Genes: WP_029709697.1 or WP_081708635.1

25. L-Cysteinylglycine transport via diffusion (extracellular to periplasm)
   Cys-Gly [extracellular space] <-> Cys-Gly [periplasm]
   Genes: WP_081708635.1

26. Choline transport via diffusion (extracellular to periplasm)
   Choline [extracellular space] <-> Choline [periplasm]
   Genes: WP_081708635.1

27. Chitobiose transport via diffusion (extracellular to periplasm)
   N,N'-diacetylchitobiose [extracellular space] <-> N,N'-diacetylchitobiose [periplasm]
   Genes: WP_081708635.1

28. Chloride (Cl-1) transport via diffusion (extracellular to periplasm)
   Chloride [extracellular space] <-> Chloride [periplasm]
   Genes: WP_029709697.1 or WP_081708635.1

29. CMP transport via diffusion (extracellular to periplasm)
   CMP [extracellular space] <-> CMP [periplasm]
   Genes: WP_081708635.1

30. CO2 transport via diffusion (extracellular to periplasm)
   CO2 [extracellular space] <-> CO2 [periplasm]
   Genes: WP_029709697.1 or WP_081708635.1

31. Cobalt (Co+2) transport via diffusion (extracellular to periplasm)
   Co2+ [extracellular space] <-> Co2+ [periplasm]
   Genes: WP_029709697.1 or WP_081708635.1

32. L-carnitine transport via diffusion (extracellular to periplasm)
   L-Carnitine [extracellular space] <-> L-Carnitine [periplasm]
   Genes: WP_081708635.1

33. Copper (Cu+2) transport via diffusion (extracellular to periplasm)
   Cu2+ [extracellular space] <-> Cu2+ [periplasm]
   Genes: WP_029709697.1 or WP_081708635.1

34. Cyanide transport via diffusion (extracellular to periplasm)
   Hydrogen cyanide [extracellular space] <-> Hydrogen cyanide [periplasm]
   Genes: WP_081708635.1

35. L-cysteine transport via diffusion (extracellular to periplasm)
   L-Cysteine [extracellular space] <-> L-Cysteine [periplasm]
   Genes: WP_081708635.1

36. Cytidine transport via diffusion (extracellular to periplasm)
   Cytidine [extracellular space] <-> Cytidine [periplasm]
   Genes: WP_081708635.1

37. D-Alanine transport via diffusion (extracellular to periplasm)
   D-Alanine [extracellular space] <-> D-Alanine [periplasm]
   Genes: WP_081708635.1

38. DAMP transport via diffusion (extracellular to periplasm)
   DAMP [extracellular space] <-> DAMP [periplasm]
   Genes: WP_081708635.1

39. 1,5-Diaminopentane transport via diffusion (extracellular to periplasm)
   1,5-Diaminopentane [extracellular space] <-> 1,5-Diaminopentane [periplasm]
   Genes: WP_081708635.1

40. D-arabinose transport via diffusion (extracellular to periplasm)
   D Arabinose [extracellular space] <-> D Arabinose [periplasm]
   Genes: WP_029709743.1 or WP_081708635.1

41. Decanoate transport via diffusion (extracellular to periplasm)
   Decanoate (n-C10:0) [extracellular space] <-> Decanoate (n-C10:0) [periplasm]
   Genes: WP_081708635.1

42. DCMP transport via diffusion (extracellular to periplasm)
   DCMP [extracellular space] <-> DCMP [periplasm]
   Genes: WP_081708635.1

43. 2-dehydro-3-deoxy-D-gluconate transport via diffusion (extracellular to periplasm)
   2-Dehydro-3-deoxy-D-gluconate [extracellular space] <-> 2-Dehydro-3-deoxy-D-gluconate [periplasm]
   Genes: WP_081708635.1

44. DGMP transport via diffusion (extracellular to periplasm)
   DGMP [extracellular space] <-> DGMP [periplasm]
   Genes: WP_081708635.1

45. Deoxyguanosine transport via diffusion (extracellular to periplasm)
   Deoxyguanosine [extracellular space] <-> Deoxyguanosine [periplasm]
   Genes: WP_081708635.1

46. DIMP transport via diffusion (extracellular to periplasm)
   DIMP [extracellular space] <-> DIMP [periplasm]
   Genes: WP_081708635.1

47. Deoxyinosine transport via diffusion (extracellular to periplasm)
   Deoxyinosine [extracellular space] <-> Deoxyinosine [periplasm]
   Genes: WP_081708635.1

48. D-lactate transport via diffusion (extracellular to periplasm)
   D-Lactate [extracellular space] <-> D-Lactate [periplasm]
   Genes: WP_081708635.1

49. Dimethyl sulfoxide transport via diffusion (extracellular to periplasm)
   Dimethyl sulfoxide [extracellular space] <-> Dimethyl sulfoxide [periplasm]
   Genes: WP_081708635.1

50. Dimethyl sulfide transport via diffusion (extracellular to periplasm)
   Dimethyl sulfide [extracellular space] <-> Dimethyl sulfide [periplasm]
   Genes: WP_081708635.1

51. Dopamine transport via diffusion (extracellular to periplasm)
   Dopamine [extracellular space] <-> Dopamine [periplasm]
   Genes: WP_081708635.1

52. DTMP transport via diffusion (extracellular to periplasm)
   DTMP [extracellular space] <-> DTMP [periplasm]
   Genes: WP_081708635.1

53. DUMP transport via diffusion (extracellular to periplasm)
   DUMP [extracellular space] <-> DUMP [periplasm]
   Genes: WP_081708635.1

54. Ethanesulfonate transport via diffusion (extracellular to periplasm)
   Ethanesulfonate [extracellular space] <-> Ethanesulfonate [periplasm]
   Genes: WP_029709697.1 or WP_081708635.1

55. Ethanol transport via diffusion (extracellular to periplasm)
   Ethanol [extracellular space] <-> Ethanol [periplasm]
   Genes: WP_029709697.1 or WP_081708635.1

56. Formaldehyde transport via diffusion (extracellular to periplasm)
   Formaldehyde [extracellular space] <-> Formaldehyde [periplasm]
   Genes: WP_081708635.1

57. Iron (II) transport via diffusion (extracellular to periplasm)
   Fe2+ [extracellular space] <-> Fe2+ [periplasm]
   Genes: WP_029709697.1 or WP_081708635.1

58. Iron (III) transport via diffusion (extracellular to periplasm)
   Fe3+ [extracellular space] <-> Fe3+ [periplasm]
   Genes: WP_029709697.1 or WP_081708635.1

59. Formamide transport via diffusion extracellular to periplasm
   Formamide [extracellular space] <-> Formamide [periplasm]
   Genes: WP_081708635.1

60. Fumarate transport via diffusion (extracellular to periplasm)
   Fumarate [extracellular space] <-> Fumarate [periplasm]
   Genes: WP_081708635.1

61. D-glucose 1-phosphate transport via diffusion
   D-Glucose 1-phosphate [extracellular space] <-> D-Glucose 1-phosphate [periplasm]
   Genes: WP_081708635.1

62. Glycero-3-phosphocholine transport via diffusion (extracellular to periplasm)
   Sn-Glycero-3-phosphocholine [extracellular space] <-> Sn-Glycero-3-phosphocholine [periplasm]
   Genes: WP_081708635.1

63. Glycero-3-phosphoethanolamine transport via diffusion (extracellular to periplasm)
   Sn-Glycero-3-phosphoethanolamine [extracellular space] <-> Sn-Glycero-3-phosphoethanolamine [periplasm]
   Genes: WP_081708635.1

64. Glycerophoglycerol transport via diffusion (extracellular to periplasm)
   Glycerophosphoglycerol [extracellular space] <-> Glycerophosphoglycerol [periplasm]
   Genes: WP_081708635.1

65. Glycero-3-phospho-1-inositol transport via diffusion (extracellular to periplasm)
   Sn-Glycero-3-phospho-1-inositol [extracellular space] <-> Sn-Glycero-3-phospho-1-inositol [periplasm]
   Genes: WP_081708635.1

66. Glycerophosphserine transport via diffusion (extracellular to periplasm)
   Glycerophosphoserine [extracellular space] <-> Glycerophosphoserine [periplasm]
   Genes: WP_081708635.1

67. D-galactose 1-phosphate transport via diffusion (extracellular to periplasm)
   Alpha-D-Galactose 1-phosphate [extracellular space] <-> Alpha-D-Galactose 1-phosphate [periplasm]
   Genes: WP_081708635.1

68. L-galactonate transport via diffusion (extracellular to periplasm)
   L-Galactonate [extracellular space] <-> L-Galactonate [periplasm]
   Genes: WP_081708635.1

69. D-galactarte transport via diffusion (extracellular to periplasm)
   D-Galactarate [extracellular space] <-> D-Galactarate [periplasm]
   Genes: WP_081708635.1

70. D-galactose transport via diffusion (extracellular to periplasm)
   D-Galactose [extracellular space] <-> D-Galactose [periplasm]
   Genes: WP_081708635.1

71. D-gluconate transport via diffusion (extracellular to periplasm)
   D-Gluconate [extracellular space] <-> D-Gluconate [periplasm]
   Genes: WP_081708635.1

72. D-glucarate transport via diffusion (extracellular to periplasm)
   D-Glucarate [extracellular space] <-> D-Glucarate [periplasm]
   Genes: WP_081708635.1

73. Glucose transport via diffusion (extracellular to periplasm)
   D-Glucose [extracellular space] <-> D-Glucose [periplasm]
   Genes: WP_081708635.1

74. D-glucuronate 1-phosphate transport via diffusion (extracellular to periplasm)
   D-Glucuronate 1-phosphate [extracellular space] <-> D-Glucuronate 1-phosphate [periplasm]
   Genes: WP_081708635.1

75. D-glucuronat transport via diffusion (extracellular to periplasm)
   D-Glucuronate [extracellular space] <-> D-Glucuronate [periplasm]
   Genes: WP_029709697.1 or WP_081708635.1

76. L-glutamine transport via diffusion (extracellular to periplasm)
   L-Glutamine [extracellular space] <-> L-Glutamine [periplasm]
   Genes: WP_081708635.1

77. L-glutamate transport via diffusion (extracellular to periplasm)
   L-Glutamate [extracellular space] <-> L-Glutamate [periplasm]
   Genes: WP_081708635.1

78. Glycine betaine transport via diffusion (extracellular to periplasm)
   Glycine betaine [extracellular space] <-> Glycine betaine [periplasm]
   Genes: WP_081708635.1

79. Glycerol-2-phosphate transport via diffusion (extracellular to periplasm)
   Glycerol 2-phosphate [extracellular space] <-> Glycerol 2-phosphate [periplasm]
   Genes: WP_081708635.1

80. Glycerol-3-phosphate transport via diffusion (extracellular to periplasm)
   Glycerol 3-phosphate [extracellular space] <-> Glycerol 3-phosphate [periplasm]
   Genes: WP_081708635.1

81. Glycolate transport via diffusion (extracellular to periplasm)
   Glycolate [extracellular space] <-> Glycolate [periplasm]
   Genes: WP_081708635.1

82. Glycerol transport via diffusion (extracellular to periplasm)
   Glycerol [extracellular space] <-> Glycerol [periplasm]
   Genes: WP_029709697.1 or WP_081708635.1

83. Glycine transport via diffusion (extracellular to periplasm)
   Glycine [extracellular space] <-> Glycine [periplasm]
   Genes: WP_081708635.1

84. GMP transport via diffusion (extracellular to periplasm)
   GMP [extracellular space] <-> GMP [periplasm]
   Genes: WP_081708635.1

85. Guanosine transport via diffusion (extracellular to periplasm)
   Guanosine [extracellular space] <-> Guanosine [periplasm]
   Genes: WP_081708635.1

86. Hydrogen peroxide transport via diffusion (external)
   Hydrogen peroxide [extracellular space] <-> Hydrogen peroxide [periplasm]
   Genes: WP_081708635.1

87. H2O transport via diffusion (extracellular to periplasm)
   H2O [extracellular space] <-> H2O [periplasm]
   Genes: WP_029707057.1 or WP_029709697.1 or WP_081708635.1 (can also be spontaneous)

88. H2s transport via diffusion (extracellular to periplasm)
   Hydrogen sulfide [extracellular space] <-> Hydrogen sulfide [periplasm]
   Genes: WP_081708635.1

89. Hydrogen transport via diffusion (extracellular to periplasm)
   H2 [extracellular space] <-> H2 [periplasm]
   Genes: WP_029709697.1 or WP_081708635.1

90. L-histidine transport via diffusion (extracellular to periplasm)
   L-Histidine [extracellular space] <-> L-Histidine [periplasm]
   Genes: WP_081708635.1

91. L-homoserine transport via diffusion (extracellular to periplasm)
   L-Homoserine [extracellular space] <-> L-Homoserine [periplasm]
   Genes: WP_081708635.1

92. Proton transport via diffusion (extracellular to periplasm)
   H+ [extracellular space] <-> H+ [periplasm]
   Genes: WP_029709697.1 or WP_081708635.1

93. Hexanoate transport via diffusion (extracellular to periplasm)
   Hexanoate (n-C6:0) [extracellular space] <-> Hexanoate (n-C6:0) [periplasm]
   Genes: WP_081708635.1

94. Hypoxanthine transport via diffusion (extracellular to periplasm)
   Hypoxanthine [extracellular space] <-> Hypoxanthine [periplasm]
   Genes: WP_029709697.1 or WP_081708635.1

95. L-isoleucine transport via diffusion (extracellular to periplasm)
   L-Isoleucine [extracellular space] <-> L-Isoleucine [periplasm]
   Genes: WP_029709697.1 or WP_081708635.1

96. IMP transport via diffusion (extracellular to periplasm)
   IMP [extracellular space] <-> IMP [periplasm]
   Genes: WP_081708635.1

97. Indole transport via diffusion (extracellular to periplasm)
   Indole [extracellular space] <-> Indole [periplasm]
   Genes: WP_081708635.1

98. Inositol transport via diffusion (extracellular to periplasm)
   Myo-Inositol [extracellular space] <-> Myo-Inositol [periplasm]
   Genes: WP_081708635.1

99. Isethionate transport via diffusion (extracellular to periplasm)
   Isethionic acid [extracellular space] <-> Isethionic acid [periplasm]
   Genes: WP_029709697.1 or WP_081708635.1

100. Potassium transport via diffusion (extracellular to periplasm)
   Potassium [extracellular space] <-> Potassium [periplasm]
   Genes: WP_029709697.1 or WP_081708635.1

101. Lactose transport via diffusion (extracellular to periplasm)
   Lactose [extracellular space] <-> Lactose [periplasm]
   Genes: WP_081708635.1

102. L-leucine transport via diffusion (extracellular to periplasm)
   L-Leucine [extracellular space] <-> L-Leucine [periplasm]
   Genes: WP_029709697.1 or WP_081708635.1

103. L-lysine transport via diffusion (extracellular to periplasm)
   L-Lysine [extracellular space] <-> L-Lysine [periplasm]
   Genes: WP_029709697.1 or WP_081708635.1

104. D-Malate transport via diffusion (extracellular to periplasm)
   D-Malate [extracellular space] <-> D-Malate [periplasm]
   Genes: WP_081708635.1

105. Malate transport via diffusion (extracellular to periplasm)
   L-Malate [extracellular space] <-> L-Malate [periplasm]
   Genes: WP_081708635.1

106. Melibiose transport via diffusion (extracellular to periplasm)
   Melibiose [extracellular space] <-> Melibiose [periplasm]
   Genes: WP_081708635.1

107. Methanol transport via diffusion (extracellular to periplasm)
   Methanol [extracellular space] <-> Methanol [periplasm]
   Genes: WP_029709697.1 or WP_081708635.1

108. L-methionine transport via diffusion (extracellular to periplasm)
   L-Methionine [extracellular space] <-> L-Methionine [periplasm]
   Genes: WP_081708635.1

109. Magnesium (Mg+2) transport via diffusion (extracellular to periplasm)
   Magnesium [extracellular space] <-> Magnesium [periplasm]
   Genes: WP_029709697.1 or WP_081708635.1

110. Molybdate transport via diffusion (extracellular to periplasm)
   Molybdate [extracellular space] <-> Molybdate [periplasm]
   Genes: WP_029709697.1 or WP_081708635.1

111. Methanesulfonate transport via diffusion (extracellular to periplasm)
   Methanesulfonate [extracellular space] <-> Methanesulfonate [periplasm]
   Genes: WP_029709697.1 or WP_081708635.1

112. Nitrious oxide transport via diffusion (extracellular to periplasm)
   Nitrous oxide [extracellular space] <-> Nitrous oxide [periplasm]
   Genes: WP_081708635.1

113. Nicotinic acid transport via diffusion (extracellular to periplasm)
   Nicotinate [extracellular space] <-> Nicotinate [periplasm]
   Genes: WP_081708635.1

114. Sodium transport via diffusion (extracellular to periplasm)
   Sodium [extracellular space] <-> Sodium [periplasm]
   Genes: WP_029709697.1 or WP_081708635.1

115. Ammonia transport via diffusion (extracellular to periplasm)
   Ammonium [extracellular space] <-> Ammonium [periplasm]
   Genes: WP_029709697.1 or WP_081708635.1 (can also be spontaneous)

116. Nickel transport via diffusion (extracellular to periplasm)
   Nickel [extracellular space] <-> Nickel [periplasm]
   Genes: WP_029709697.1 or WP_081708635.1

117. NMN transport via diffusion (extracellular to periplasm)
   NMN [extracellular space] <-> NMN [periplasm]
   Genes: WP_081708635.1

118. Nitrite transport via diffusion (extracellular to periplasm)
   Nitrite [extracellular space] <-> Nitrite [periplasm]
   Genes: WP_029709697.1 or WP_081708635.1

119. Nitrate transport via diffusion (extracellular to periplasm)
   Nitrate [extracellular space] <-> Nitrate [periplasm]
   Genes: WP_029709697.1 or WP_081708635.1

120. Nitric oxide transport via diffusion (extracellular to periplasm)
   Nitric oxide [extracellular space] <-> Nitric oxide [periplasm]
   Genes: WP_081708635.1

121. Oxygen transport via diffusion (extracellular to periplasm)
   O2 [extracellular space] <-> O2 [periplasm]
   Genes: WP_081708635.1

122. Oxaloacetate transport via diffusion extracellular to periplasm, EC 5.3.2.2
   Oxaloacetate [extracellular space] <-> Oxaloacetate [periplasm]
   Genes: WP_081708635.1

123. Octanoate transport via diffusion (extracellular to periplasm)
   Octanoate (n-C8:0) [extracellular space] <-> Octanoate (n-C8:0) [periplasm]
   Genes: WP_081708635.1

124. Ornithine transport via diffusion (extracellular to periplasm)
   Ornithine [extracellular space] <-> Ornithine [periplasm]
   Genes: WP_081708635.1

125. Orotate transport via diffusion (extracellular to periplasm)
   Orotate [extracellular space] <-> Orotate [periplasm]
   Genes: WP_081708635.1

126. Phenethylacetaldehyde transport via diffusion (extracellular to periplasm)
   Phenylacetaldehyde [extracellular space] <-> Phenylacetaldehyde [periplasm]
   Genes: WP_081708635.1

127. Phosphate transport via diffusion (extracellular to periplasm)
   Phosphate [extracellular space] <-> Phosphate [periplasm]
   Genes: WP_029709697.1 or WP_081708635.1

128. Propionate transport via diffusion
   Propionate (n-C3:0) [extracellular space] <-> Propionate (n-C3:0) [periplasm]
   Genes: WP_029709697.1 or WP_081708635.1

129. 3-phenylpropionate transport via diffusion (extracellular to periplasm)
   Phenylpropanoate [extracellular space] <-> Phenylpropanoate [periplasm]
   Genes: WP_081708635.1

130. L-Prolinylglycine transport via diffusion (extracellular to periplasm)
   L-Prolinylglycine [extracellular space] <-> L-Prolinylglycine [periplasm]
   Genes: WP_081708635.1

131. L-proline transport via diffusion (extracellular to periplasm)
   L-Proline [extracellular space] <-> L-Proline [periplasm]
   Genes: WP_081708635.1

132. Putrescine transport via diffusion (extracellular to periplasm)
   Putrescine [extracellular space] <-> Putrescine [periplasm]
   Genes: WP_081708635.1

133. Pyridoxamine transport via diffusion (extracellular)
   Pyridoxamine [extracellular space] <-> Pyridoxamine [periplasm]
   Genes: WP_081708635.1

134. Pyridoxine transport via diffusion (extracellular)
   Pyridoxine [extracellular space] <-> Pyridoxine [periplasm]
   Genes: WP_081708635.1

135. Pyruvate transport via diffusion (extracellular to periplasm)
   Pyruvate [extracellular space] <-> Pyruvate [periplasm]
   Genes: WP_029709697.1 or WP_081708635.1

136. Quinate transport via diffusion (extracellular to periplasm)
   Quinate [extracellular space] <-> Quinate [periplasm]
   Genes: WP_081708635.1

137. Ribose transport via diffusion (extracellular to periplasm)
   D-Ribose [extracellular space] <-> D-Ribose [periplasm]
   Genes: WP_081708635.1

138. L-serine transport via diffusion (extracellular to periplasm)
   L-Serine [extracellular space] <-> L-Serine [periplasm]
   Genes: WP_081708635.1

139. Shikimate transport via diffusion (extracellular to periplasm)
   Shikimate [extracellular space] <-> Shikimate [periplasm]
   Genes: WP_081708635.1

140. Sulfite transport via diffusion (extracellular to periplasm)
   Sulfite [extracellular space] <-> Sulfite [periplasm]
   Genes: WP_029709697.1 or WP_081708635.1

141. Sulfate transport via diffusion (extracellular to periplasm)
   Sulfate [extracellular space] <-> Sulfate [periplasm]
   Genes: WP_029709697.1 or WP_081708635.1

142. Spermidine transport via diffusion (extracellular to periplasm)
   Spermidine [extracellular space] <-> Spermidine [periplasm]
   Genes: WP_081708635.1

143. Succinate transport via diffusion (extracellular to periplasm)
   Succinate [extracellular space] <-> Succinate [periplasm]
   Genes: WP_081708635.1

144. Sucrose transport transport via diffusion (extracellular to periplasm)
   Sucrose [extracellular space] <-> Sucrose [periplasm]
   Genes: WP_081708635.1

145. Sulfoaceate transport via diffusion (extracellular to periplasm)
   Sulfoacetate [extracellular space] <-> Sulfoacetate [periplasm]
   Genes: WP_029709697.1 or WP_081708635.1

146. D-tartrate transport via diffusion (extracellular to periplasm)
   D-tartrate [extracellular space] <-> D-tartrate [periplasm]
   Genes: WP_081708635.1

147. Taurine transport via diffusion (extracellular to periplasm)
   Taurine [extracellular space] <-> Taurine [periplasm]
   Genes: WP_029709697.1 or WP_081708635.1

148. Thiocyanate transport via diffusion (extracellular to periplasm)
   Thiocyanate [extracellular space] <-> Thiocyanate [periplasm]
   Genes: WP_081708635.1

149. Tetrathionate transport via diffusion extracellular to periplasm
   Tetrathionate [extracellular space] <-> Tetrathionate [periplasm]
   Genes: WP_081708635.1

150. Thymidine transport via diffusion (extracellular to periplasm)
   Thymidine [extracellular space] <-> Thymidine [periplasm]
   Genes: WP_081708635.1

151. Thiamine transport via diffusion (extracellular to periplasm)
   Thiamin [extracellular space] <-> Thiamin [periplasm]
   Genes: WP_081708635.1

152. L-threonine transport via diffusion (extracellular to periplasm)
   L-Threonine [extracellular space] <-> L-Threonine [periplasm]
   Genes: WP_081708635.1

153. Trimethylamine N-oxide transport via diffusion (extracellular to periplasm)
   Trimethylamine N-oxide [extracellular space] <-> Trimethylamine N-oxide [periplasm]
   Genes: WP_081708635.1

154. Trimethylamine transport via diffusion (extracellular to periplasm)
   Trimethylamine [extracellular space] <-> Trimethylamine [periplasm]
   Genes: WP_081708635.1

155. Trehalose transport via diffusion (extracellular to periplasm)
   Trehalose [extracellular space] <-> Trehalose [periplasm]
   Genes: WP_081708635.1

156. Thiosulfate transport via diffusion (extracellular to periplasm)
   Thiosulfate [extracellular space] <-> Thiosulfate [periplasm]
   Genes: WP_029709697.1 or WP_081708635.1

157. L-tyrosine transport via diffusion (extracellular to periplasm)
   L-Tyrosine [extracellular space] <-> L-Tyrosine [periplasm]
   Genes: WP_081708635.1

158. UDP-N-acetyl-D-glucosamine transport via diffusion (extracellular to periplasm)
   UDP-N-acetyl-D-glucosamine [extracellular space] <-> UDP-N-acetyl-D-glucosamine [periplasm]
   Genes: WP_081708635.1

159. UDP-N-acetyl-D-galactosamine transport via diffusion (extracellular to periplasm)
   UDP-N-acetyl-D-galactosamine [extracellular space] <-> UDP-N-acetyl-D-galactosamine [periplasm]
   Genes: WP_081708635.1

160. UDPgalactose transport via diffusion (extracellular to periplasm)
   UDPgalactose [extracellular space] <-> UDPgalactose [periplasm]
   Genes: WP_081708635.1

161. UDP-D-glucuronate transport via diffusion (extracellular to periplasm)
   UDP-D-glucuronate [extracellular space] <-> UDP-D-glucuronate [periplasm]
   Genes: WP_081708635.1

162. UDPglucose transport via diffusion (extracellular to periplasm)
   UDPglucose [extracellular space] <-> UDPglucose [periplasm]
   Genes: WP_081708635.1

163. UMP transport via diffusion (extracellular to periplasm)
   UMP [extracellular space] <-> UMP [periplasm]
   Genes: WP_081708635.1

164. Urea transport via diffusion (extracellular to periplasm)
   Urea [extracellular space] <-> Urea [periplasm]
   Genes: WP_081708635.1

165. L-valine transport via diffusion (extracellular to periplasm)
   L-Valine [extracellular space] <-> L-Valine [periplasm]
   Genes: WP_029709697.1 or WP_081708635.1

166. Xanthine transport via diffusion (extracellular to periplasm)
   Xanthine [extracellular space] <-> Xanthine [periplasm]
   Genes: WP_081708635.1

167. XMP transport via diffusion (extracellular to periplasm)
   Xanthosine 5'-phosphate [extracellular space] <-> Xanthosine 5'-phosphate [periplasm]
   Genes: WP_081708635.1

168. Xanthosine transport via diffusion (extracellular to periplasm)
   Xanthosine [extracellular space] <-> Xanthosine [periplasm]
   Genes: WP_081708635.1

169. D-xylose transport via diffusion (extracellular to periplasm)
   D-Xylose [extracellular space] <-> D-Xylose [periplasm]
   Genes: WP_081708635.1

170. L-xylulose transport via diffusion (extracellular to periplasm)
   L-Xylulose [extracellular space] <-> L-Xylulose [periplasm]
   Genes: WP_081708635.1

171. Zinc (Zn+2) transport via diffusion (extracellular to periplasm)
   Zinc [extracellular space] <-> Zinc [periplasm]
   Genes: WP_029709697.1 or WP_081708635.1